Coenzyme A biosynthesis in Ruegeria conchae

Class: Cofactor biosynthesis. Proteins placed by automatic annotation (unreviewed entries).

Sub-pathway: CoA from (R)-pantothenate
Step 1 of 5: pantothenate kinase (EC 2.7.1.33). Genes: coaX (CLV75_2036, A0A497ZL67)
  (R)-pantothenate + ATP = (R)-4'-phosphopantothenate + ADP + H(+) [RHEA:16373]
Step 3 of 5: phosphopantothenoylcysteine decarboxylase (EC 4.1.1.36); phosphopantothenate--cysteine ligase (CTP) (EC 6.3.2.5). Genes: coaBC (CLV75_3194, A0A497Z4U3)
  N-[(R)-4-phosphopantothenoyl]-L-cysteine + H(+) = (R)-4'-phosphopantetheine + CO2 [RHEA:16793]
  (R)-4'-phosphopantothenate + L-cysteine + CTP = N-[(R)-4-phosphopantothenoyl]-L-cysteine + CMP + diphosphate + H(+) [RHEA:19397]
Step 4 of 5: pantetheine-phosphate adenylyltransferase (EC 2.7.7.3). Genes: coaD (CLV75_0450, A0A497ZR81)
  (R)-4'-phosphopantetheine + ATP + H(+) = 3'-dephospho-CoA + diphosphate [RHEA:19801]
Step 5 of 5: dephospho-CoA kinase (EC 2.7.1.24). Genes: coaE (CLV75_3029, A0A497Z5B2)
  3'-dephospho-CoA + ATP = ADP + CoA + H(+) [RHEA:18245]
